Coenzyme metabolism > coenzyme A biosynthesis > phosphopantothenoylcysteine synthetase
Davidia involucrata, MapMan bin assignment (PLAZA 5.0)

Identifier: 7.4.3
Parent bin: Coenzyme metabolism > coenzyme A biosynthesis

Genes assigned to this bin (2):
- Dinv44720
- Dinv13069
